Murein Recycling in Isoptericola dokdonensis DS 3
Subsystem of EMBL GEMs Isoptericola dokdonensis DS 3, a genome-scale metabolic model of Isoptericola dokdonensis DS 3. It holds 4 reactions and 2 genes.
The model file names no subsystems; reactions are grouped by the subsystem or pathway that their identifiers have in BiGG, VMH, KEGG or MetaCyc, so a group may be only a fragment of its pathway.

1. Murein D,D-endopeptidase (murein3px4p) (periplasm) (MDDEP2pp)
   H2O + Two disacharide linked murein units, tripeptide crosslinked tetrapeptide (A2pm->D-ala) (middle of chain) → Two linked disacharide tetrapeptide and tripeptide murein units (uncrosslinked, middle of chain)  (periplasm)
   Genes: WP_068203766.1

2. Murein lytic transglycosylase (murein4p3p) (periplasm) (MLTGY2pp)
   Two linked disacharide tetrapeptide and tripeptide murein units (uncrosslinked, middle of chain) → N-Acetyl-D-glucosamine(anhydrous)N-Acetylmuramyl-tripeptide + N-Acetyl-D-glucosamine(anhydrous)N-Acetylmuramyl-tetrapeptide  (periplasm)

3. N-Acetyl-D-glucosamine(anhydrous)N-Acetylmuramyl-tripeptide amidase (periplasm) (AGM3PApp)
   N-Acetyl-D-glucosamine(anhydrous)N-Acetylmuramyl-tripeptide + H2O → L-alanine-D-glutamate-meso-2,6-diaminoheptanedioate + N-Acetyl-D-glucosamine(anhydrous)N-Acetylmuramic acid  (periplasm)
   Genes: WP_068202970.1

4. N-Acetyl-D-glucosamine(anhydrous)N-Acetylmuramyl-tetrapeptide amidase (periplasm) (AGM4PApp)
   N-Acetyl-D-glucosamine(anhydrous)N-Acetylmuramyl-tetrapeptide + H2O → L-alanine-D-glutamate-meso-2,6-diaminoheptanedioate-D-alanine + N-Acetyl-D-glucosamine(anhydrous)N-Acetylmuramic acid  (periplasm)
   Genes: WP_068202970.1

Genes: WP_068202970.1, WP_068203766.1